Fatty acid biosynthesis in Pedobacter africanus

Class: Lipid metabolism. Proteins placed by automatic annotation (unreviewed entries).

Member: enoyl-[acyl-carrier-protein] reductase (NADH) (EC 1.3.1.9); trans-2-enoyl-CoA reductase (NAD(+)) (EC 1.3.1.44). Genes: fabV (SAMN04488524_3430, A0A1W2CYR2)
  a 2,3-saturated acyl-[ACP] + NAD(+) = a (2E)-enoyl-[ACP] + NADH + H(+) [RHEA:10240]
  a 2,3-saturated acyl-CoA + NAD(+) = a (2E)-enoyl-CoA + NADH + H(+) [RHEA:18177]
Member: beta-ketoacyl-[acyl-carrier-protein] synthase III (EC 2.3.1.180). Genes: fabH (SAMN04488524_2363, A0A1W2BHK0), fabH (SAMN04488524_2667, A0A1W2BVW1), fabH (SAMN04488524_2960, A0A1W2CKV0)
  malonyl-[ACP] + acetyl-CoA + H(+) = 3-oxobutanoyl-[ACP] + CO2 + CoA [RHEA:12080]
Member: 3-oxoacyl-[acyl-carrier-protein] reductase (EC 1.1.1.100). Genes: SAMN04488524_1326 (A0A1W2ADI2)
  a (3R)-hydroxyacyl-[ACP] + NADP(+) = a 3-oxoacyl-[ACP] + NADPH + H(+) [RHEA:17397]
Member: beta-ketoacyl-[acyl-carrier-protein] synthase I (EC 2.3.1.41); beta-ketoacyl-[acyl-carrier-protein] synthase II (EC 2.3.1.179). Genes: SAMN04488524_2014 (A0A1W2B937), SAMN04488524_3460 (A0A1W2D7W1)
  a fatty acyl-[ACP] + malonyl-[ACP] + H(+) = a 3-oxoacyl-[ACP] + holo-[ACP] + CO2 [RHEA:22836]
  (9Z)-hexadecenoyl-[ACP] + malonyl-[ACP] + H(+) = 3-oxo-(11Z)-octadecenoyl-[ACP] + holo-[ACP] + CO2 [RHEA:55040]
Other members. Genes: acpP (SAMN04488524_2013, A0A1W2B853), SAMN04488524_2666 (A0A1W2BVF1)
